AGORA2 Neobacillus jeddahensis DSM 28281: Terpenoid backbone biosynthesis
Organism: Neobacillus jeddahensis DSM 28281
15 reactions and 9 genes.
Reactions are grouped by the subsystem they have in other AGORA2 strains.

- Glyceraldehyde 3-phosphate + H+ + Pyruvate → CO2 + 1-deoxy-D-xylulose 5-phosphate in the cytoplasm. 1-deoxy-D-xylulose 5-phosphate synthase (EC 4.1.3.37), encoded by FY468_RS01595.
- 1-deoxy-D-xylulose 5-phosphate + H+ + NADPH ⇌ 2-C-methyl-D-erythritol 4-phosphate + NADP+ in the cytoplasm. 1-deoxy-D-xylulose reductoisomerase, reversible (EC 1.1.1.267), encoded by FY468_RS02705.
- 2-C-methyl-D-erythritol 4-phosphate + CTP + H+ → 4-(cytidine 5-diphospho)-2-C-methyl-D-erythritol + Diphosphate in the cytoplasm. 2-C-methyl-D-erythritol 4-phosphate cytidylyltransferase (EC 2.7.7.60), encoded by FY468_RS10335.
- 4-(cytidine 5-diphospho)-2-C-methyl-D-erythritol + ATP → 2-phospho-4-(cytidine 5-diphospho)-2-C-methyl-D-erythritol + ADP + H+ in the cytoplasm. 4-(cytidine 5-diphospho)-2-C-methyl-D-erythritol kinase (EC 2.7.1.148), encoded by FY468_RS13970.
- 2-phospho-4-(cytidine 5-diphospho)-2-C-methyl-D-erythritol → 2-C-methyl-D-erythritol 2,4-cyclodiphosphate + CMP in the cytoplasm. 2-C-methyl-D-erythritol 2,4-cyclodiphosphate synthase (EC 4.6.1.12), encoded by FY468_RS10330.
- 2-C-methyl-D-erythritol 2,4-cyclodiphosphate + NADH → 1-hydroxy-2-methyl-2-(E)-butenyl 4-diphosphate + H2O + NAD+ in the cytoplasm. 2C-methyl-D-erythritol 2,4 cyclodiphosphate dehydratase (EC 1.17.7.1), no gene assigned.
- 1-hydroxy-2-methyl-2-(E)-butenyl 4-diphosphate + H+ + NADH → Dimethylallyl diphosphate + H2O + NAD+ in the cytoplasm. 1-hydroxy-2-methyl-2-(E)-butenyl 4-diphosphate reductase (dmpp) (EC 1.17.1.2), encoded by FY468_RS03850.
- 1-hydroxy-2-methyl-2-(E)-butenyl 4-diphosphate + H+ + NADPH → H2O + Isopentenyl diphosphate + NADP+ in the cytoplasm. isopentenyl-diphosphateNAD(P)+ oxidoreductase (EC 1.17.1.2), encoded by FY468_RS03850.
- 2-trans,6-trans,10-trans-geranylgeranyl diphosphate(3-) + Isopentenyl diphosphate → all-trans-Pentaprenyl diphosphate + Diphosphate in the cytoplasm. geranylgeranyltranstransferase (EC 2.5.1.81), encoded by FY468_RS00940 or FY468_RS00950.
- Isopentenyl diphosphate + all-trans-Pentaprenyl diphosphate → all-trans-Hexaprenyl diphosphate + Diphosphate in the cytoplasm. trans-pentaprenyltranstransferase (EC 2.5.1.90), encoded by FY468_RS00940 or FY468_RS00950.
- all-trans-Hexaprenyl diphosphate + Isopentenyl diphosphate → all-trans-Heptaprenyl diphosphate + Diphosphate in the cytoplasm. trans-hexaprenyltranstransferase (EC 2.5.1.30), encoded by FY468_RS00940 and FY468_RS00950.
- all-trans-Heptaprenyl diphosphate + Isopentenyl diphosphate → all-trans-Octaprenyl diphosphate + Diphosphate in the cytoplasm. all-trans-Heptaprenyltransferase (EC 2.5.1.90), no gene assigned.
- 7 Isopentenyl diphosphate + trans,trans,cis-Geranylgeranyl diphosphate → 7 Diphosphate + Undecaprenyl diphosphate in the cytoplasm. di-trans,poly-cis-Decaprenyl-diphosphate:isopentenyl-diphosphate (EC 2.5.1.31), no gene assigned.
- Farnesyl diphosphate + 4 Isopentenyl diphosphate → all-trans-Heptaprenyl diphosphate + 4 Diphosphate in the cytoplasm. prenyl transferase (EC 2.5.1.30), encoded by FY468_RS00940 or FY468_RS00950.
- ATP + 1-deoxy-D-xylulose → ADP + 1-deoxy-D-xylulose 5-phosphate + H+ in the cytoplasm. 1-Deoxy-D-xylulose kinase (EC 2.7.1), encoded by FY468_RS15845.